A KEGG organism pathway
Organism: Roseobacter algicola (ex Choi et al. 2025) (nom. illeg.) (Prokaryotes > Bacteria > Alphaproteobacteria > Roseobacter)
Derived from the reference map by orthology, which does not show that the pathway is active here.
Only part of this genome's gene assignments is listed here.

Reactions
  3-Oxopropanoate => Acetyl-CoA. 3-Oxopropanoate + CoA + NAD+ <=> Acetyl-CoA + CO2 + NADH + H+ (R00705, EC 1.2.1.18, 1.2.1.27). Catalysed by malonate-semialdehyde dehydrogenase (acetylating) / methylmalonate-semialdehyde dehydrogenase: AB4K19_005490.
  3-Oxopropanoate => Acetyl-CoA. 3-Oxopropanoate + CoA + NADP+ <=> Acetyl-CoA + CO2 + NADPH + H+ (R00706, EC 1.2.1.18). Catalysed by malonate-semialdehyde dehydrogenase (acetylating) / methylmalonate-semialdehyde dehydrogenase: AB4K19_005490.
  5,6-Dihydrouracil <=> Uracil. 5,6-Dihydrouracil + NAD+ <=> Uracil + NADH + H+ (R00977, EC 1.3.1.1). Catalysed by dihydropyrimidine dehydrogenase (NAD+) subunit PreA: preA (AB4K19_019290).

The pathway described above: beta-Alanine metabolism - Roseobacter algicola (ex Choi et al. 2025) (nom. illeg.)
KEGG pathway ralg00410
Class: Metabolism > Metabolism of other amino acids
